Organism: Natrialba swarupiae. Proteins placed by automatic annotation (unreviewed entries).

Member: deoxyhypusine synthase (EC 2.5.1.46). Genes: dys (FYC77_14480, A0A5D5AK95)
  [eIF5A protein]-L-lysine + spermidine = [eIF5A protein]-deoxyhypusine + propane-1,3-diamine [RHEA:33299]

Pathway: eIF5A hypusination (protein modification) in Natrialba swarupiae.
